Phospholipid metabolism in Aeriscardovia aeriphila

Class: Lipid metabolism. Proteins placed by automatic annotation (unreviewed entries).

Other members. Genes: AEAE_0586 (A0A261FAI2), AEAE_0642 (A0A261FAN1)
